[NiFe] hydrogenase maturation in Catenibacillus scindens

Class: Protein modification. Proteins placed by automatic annotation (unreviewed entries).

Member. Genes: HNP82_000646 (A0A7W8H888)
  C-terminal L-cysteinyl-[HypE protein] + carbamoyl phosphate + ATP + H2O = C-terminal S-carboxamide-L-cysteinyl-[HypE protein] + AMP + phosphate + diphosphate + H(+) [RHEA:55636]
